L-serine biosynthesis in Mycobacterium scrofulaceum

Class: Amino-acid biosynthesis. Proteins placed by automatic annotation (unreviewed entries).

Sub-pathway: L-serine from 3-phospho-D-glycerate
Step 1 of 3: phosphoglycerate dehydrogenase (EC 1.1.1.95); 2-oxoglutarate reductase (EC 1.1.1.399). Genes: BST44_24760 (A0A1X0K3U1)
  (2R)-3-phosphoglycerate + NAD(+) = 3-phosphooxypyruvate + NADH + H(+) [RHEA:12641]
  (R)-2-hydroxyglutarate + NAD(+) = 2-oxoglutarate + NADH + H(+) [RHEA:49612]
Step 2 of 3: phosphoserine transaminase (EC 2.6.1.52). Genes: serC (BST44_18870, A0A1X0KBS9)
  O-phospho-L-serine + 2-oxoglutarate = 3-phosphooxypyruvate + L-glutamate [RHEA:14329]
  4-(phosphooxy)-L-threonine + 2-oxoglutarate = (R)-3-hydroxy-2-oxo-4-phosphooxybutanoate + L-glutamate [RHEA:16573]
Step 3 of 3: phosphoserine phosphatase (EC 3.1.3.3). Genes: BST44_14705 (A0A1X0KDT2)
  O-phospho-D-serine + H2O = D-serine + phosphate [RHEA:24873]
  O-phospho-L-serine + H2O = L-serine + phosphate [RHEA:21208]
